Organism: Tripterygium wilfordii
Source: MapMan bin assignment (PLAZA 5.0)

Genes assigned to this bin (1):
- TWI09G1311

MapMan bin: RNA processing > pre-mRNA splicing > spliceosome-associated non-snRNP MOS4-associated complex (MAC) > core components > component PRL1/MAC2
Identifier: 16.2.5.1.3
Parent bin: RNA processing > pre-mRNA splicing > spliceosome-associated non-snRNP MOS4-associated complex (MAC) > core components
